Coenzyme metabolism > chlorophyll metabolism > chlorophyll catabolism > PAO-phyllobilin pathway > pheophytin pheophorbide hydrolase (PPH)
Lotus japonicus, MapMan bin assignment (MapMan store resource 543)

Identifier: 7.13.2.5.2
Parent bin: Coenzyme metabolism > chlorophyll metabolism > chlorophyll catabolism > PAO-phyllobilin pathway

Genes assigned to this bin (1):
- lotjagi3g1v0117700
